Organism: Populus trichocarpa
Source: PlantGSEA

Genes (7):
- Potri.002G081800
- Potri.001G412900
- Potri.002G189900
- Potri.012G078700
- Potri.007G017100
- Potri.015G074100
- Potri.005G179300

Gene set: KEGG_ALDEHYDE_DEHYDROGENASE_(NAD+)
aldehyde dehydrogenase (NAD+)
